Organism: Streptacidiphilus jiangxiensis. Proteins placed by automatic annotation (unreviewed entries).

Member: purine-nucleoside phosphorylase (EC 2.4.2.1). Genes: SAMN05414137_101155 (A0A1H7FF20)
  a purine D-ribonucleoside + phosphate = a purine nucleobase + alpha-D-ribose 1-phosphate [RHEA:19805]
Member: purine-nucleoside phosphorylase (EC 2.4.2.1). Genes: SAMN05414137_105347 (A0A1H7MET0)
  a purine 2'-deoxy-D-ribonucleoside + phosphate = a purine nucleobase + 2-deoxy-alpha-D-ribose 1-phosphate [RHEA:36431]

Pathway: purine nucleoside salvage (purine metabolism) in Streptacidiphilus jiangxiensis.
